# Amino sugar and nucleotide sugar metabolism - Mesorhizobium huakuii
KEGG pathway mhua00520
Organism: Mesorhizobium huakuii (Prokaryotes > Bacteria > Alphaproteobacteria > Mesorhizobium)
Genes are placed on KEGG's reference pathway by orthology. The organism may not use every step.
Class: Metabolism > Glycan biosynthesis and metabolism

UDP-MurNAc biosynthesis, Fru-6P => UDP-MurNAc (module M00995, complete in this genome)
1) D-Fructose 6-phosphate => D-Glucosamine 6-phosphate. L-Glutamine + D-Fructose 6-phosphate <=> L-Glutamate + D-Glucosamine 6-phosphate (R00768, EC 2.6.1.16). Catalysed by glutamine---fructose-6-phosphate transaminase (isomerizing): glmS (MCHK_0399), glmS (MCHK_09845), glmS (MCHK_12625), MCHK_5838, MCHK_8402.
2) D-Glucosamine 6-phosphate <=> alpha-D-Glucosamine 1-phosphate. alpha-D-Glucosamine 1-phosphate <=> D-Glucosamine 6-phosphate (R02060, EC 5.4.2.10). Catalysed by phosphoglucosamine mutase: MCHK_5217.
3) alpha-D-Glucosamine 1-phosphate => N-Acetyl-alpha-D-glucosamine 1-phosphate. Acetyl-CoA + alpha-D-Glucosamine 1-phosphate <=> CoA + N-Acetyl-alpha-D-glucosamine 1-phosphate (R05332, EC 2.3.1.157). Catalysed by bifunctional UDP-N-acetylglucosamine pyrophosphorylase / glucosamine-1-phosphate N-acetyltransferase: glmU (MCHK_2516).
4) N-Acetyl-alpha-D-glucosamine 1-phosphate => UDP-N-acetyl-alpha-D-glucosamine. UTP + N-Acetyl-alpha-D-glucosamine 1-phosphate <=> Diphosphate + UDP-N-acetyl-alpha-D-glucosamine (R00416, EC 2.7.7.23). Catalysed by bifunctional UDP-N-acetylglucosamine pyrophosphorylase / glucosamine-1-phosphate N-acetyltransferase: glmU.
5) UDP-N-acetyl-alpha-D-glucosamine => UDP-N-acetyl-3-(1-carboxyvinyl)-D-glucosamine. Phosphoenolpyruvate + UDP-N-acetyl-alpha-D-glucosamine <=> UDP-N-acetyl-3-(1-carboxyvinyl)-D-glucosamine + Orthophosphate (R00660, EC 2.5.1.7). Catalysed by UDP-N-acetylglucosamine 1-carboxyvinyltransferase: murA (MCHK_0146), murA (MCHK_0763).
6) UDP-N-acetyl-3-(1-carboxyvinyl)-D-glucosamine => UDP-N-acetylmuramate. UDP-N-acetylmuramate + NAD+ <=> UDP-N-acetyl-3-(1-carboxyvinyl)-D-glucosamine + NADH + H+ (R03191, EC 1.3.1.98). Catalysed by UDP-N-acetylmuramate dehydrogenase: murB (MCHK_09435). Alternatively: UDP-N-acetylmuramate + NADP+ <=> UDP-N-acetyl-3-(1-carboxyvinyl)-D-glucosamine + NADPH + H+ (R03192, EC 1.3.1.98). Catalysed by UDP-N-acetylmuramate dehydrogenase: murB.

UDP-Glc biosynthesis, Glc => UDP-Glc (module M00549, complete in this genome)
1) alpha-D-Glucose => alpha-D-Glucose 6-phosphate. ATP + alpha-D-Glucose <=> ADP + alpha-D-Glucose 6-phosphate (R01786, EC 2.7.1.2). Catalysed by glucokinase: MCHK_08630, glk (MCHK_09760); glucokinase: MCHK_0750. Alternatively: Polyphosphate + alpha-D-Glucose <=> Polyphosphate + alpha-D-Glucose 6-phosphate (R02189, EC 2.7.1.63). Catalysed by polyphosphate glucokinase: MCHK_5444.
2) alpha-D-Glucose 6-phosphate <=> D-Glucose 1-phosphate. D-Glucose 1-phosphate <=> alpha-D-Glucose 6-phosphate (R00959, EC 5.4.2.2). Catalysed by phosphoglucomutase: MCHK_1054.
3) D-Glucose 1-phosphate <=> UDP-glucose. UTP + D-Glucose 1-phosphate <=> Diphosphate + UDP-glucose (R00289, EC 2.7.7.9). Catalysed by UTP--glucose-1-phosphate uridylyltransferase: galU (MCHK_4539), MCHK_6328.

UDP-Xyl/L-Ara biosynthesis, UDP-Glc => UDP-Xyl => UDP-L-Ala (module M00997, complete in this genome)
1) UDP-glucose => UDP-glucuronate. UDP-glucose + H2O + 2 NAD+ <=> UDP-glucuronate + 2 NADH + 2 H+ (R00286, EC 1.1.1.22). Catalysed by UDPglucose 6-dehydrogenase: MCHK_6318.
2) UDP-glucuronate => UDP-D-xylose. UDP-glucuronate <=> UDP-D-xylose + CO2 (R01384, EC 4.1.1.35). Catalysed by UDP-glucuronate decarboxylase: MCHK_1306, MCHK_2020.
3) UDP-D-xylose <=> UDP-L-arabinose. UDP-L-arabinose <=> UDP-D-xylose (R01473, EC 5.1.3.5). Catalysed by UDP-arabinose 4-epimerase: galE (MCHK_1305).

UDP-MurNAc biosynthesis, anhMurNAc => UDP-MurNAc (module M00996, partly present)
1) 1,6-Anhydro-N-acetyl-beta-muramate => N-Acetylmuramic acid 6-phosphate. ATP + 1,6-Anhydro-N-acetyl-beta-muramate + H2O <=> ADP + N-Acetylmuramic acid 6-phosphate (R12755, EC 2.7.1.170). Catalysed by anhydro-N-acetylmuramic acid kinase: MCHK_0755.
2) N-Acetylmuramic acid 6-phosphate => N-Acetylmuramate. Reaction R11785. No gene is listed for this step.
3) N-Acetylmuramate => N-Acetylmuramic acid alpha-1-phosphate. N-Acetylmuramate + ATP <=> N-Acetylmuramic acid alpha-1-phosphate + ADP (R11024, EC 2.7.1.221). Catalysed by N-acetylmuramate 1-kinase: tsaE (MCHK_6144).
4) N-Acetylmuramic acid alpha-1-phosphate => UDP-N-acetylmuramate. N-Acetylmuramic acid alpha-1-phosphate + UTP <=> UDP-N-acetylmuramate + Diphosphate (R11025, EC 2.7.7.99). Catalysed by N-acetyl-alpha-D-muramate 1-phosphate uridylyltransferase: MCHK_6143.

Further reactions
  D-Mannose 6-phosphate <=> D-Mannose 1-phosphate (R01818, EC 5.4.2.8). Catalysed by phosphomannomutase: MCHK_1033.
  UDP-glucuronate <=> UDP-D-galacturonate (R01385, EC 5.1.3.6). Catalysed by UDP-glucuronate 4-epimerase: MCHK_0383, MCHK_1015.
  UDP-glucose <=> UDP-alpha-D-galactose (R00291, EC 5.1.3.2). Catalysed by UDP-glucose 4-epimerase: galE (MCHK_0099).
  N-Acetyl-D-glucosamine 6-phosphate => D-Glucosamine 6-phosphate. N-Acetyl-D-glucosamine 6-phosphate + H2O <=> D-Glucosamine 6-phosphate + Acetate (R02059, EC 3.5.1.25). Catalysed by N-acetylglucosamine-6-phosphate deacetylase: nagA (MCHK_5837).
  N-Acetyl-D-glucosamine => N-Acetyl-alpha-D-glucosamine 1-phosphate. N-Acetyl-D-glucosamine + ATP <=> N-Acetyl-alpha-D-glucosamine 1-phosphate + ADP (R08968, EC 2.7.1.162, 2.7.1.-). Catalysed by N-acetylmuramate 1-kinase: tsaE.
  D-Glucosamine => D-Glucosamine 6-phosphate. ATP + D-Glucosamine <=> ADP + D-Glucosamine 6-phosphate (R01961, EC 2.7.1.8). Catalysed by glucosamine kinase: MCHK_0762, MCHK_5840.
  Chitobiose => N-Acetyl-D-glucosamine. Chitobiose + H2O <=> 2 N-Acetyl-D-glucosamine (R00022, EC 3.2.1.52). Catalysed by beta-N-acetylhexosaminidase: nagZ (MCHK_2732).
  N-Acetylmuramic acid 6-phosphate <=> N-Acetyl-D-glucosamine 6-phosphate. (R)-Lactate + N-Acetyl-D-glucosamine 6-phosphate <=> N-Acetylmuramic acid 6-phosphate + H2O (R08555, EC 4.2.1.126). Catalysed by N-acetylmuramic acid 6-phosphate etherase: murQ (MCHK_0761), MCHK_5841.
  alpha-D-Glucose 6-phosphate <=> beta-D-Fructose 6-phosphate (R02740, EC 5.3.1.9). Catalysed by glucose-6-phosphate isomerase: MCHK_6440.
  alpha-D-Glucose 6-phosphate <=> D-Fructose 6-phosphate (R13199, EC 5.3.1.9). Catalysed by glucose-6-phosphate isomerase: MCHK_6440.
  D-Glucose 1-phosphate <=> ADP-glucose. ATP + D-Glucose 1-phosphate <=> Diphosphate + ADP-glucose (R00948, EC 2.7.7.27). Catalysed by glucose-1-phosphate adenylyltransferase: glgC (MCHK_1052).
  D-Glucose 1-phosphate => dTDP-glucose. dTTP + D-Glucose 1-phosphate <=> Diphosphate + dTDP-glucose (R02328, EC 2.7.7.24). Catalysed by glucose-1-phosphate thymidylyltransferase: rfbA (MCHK_1016).
  Arabinan => L-Arabinose. Arabinan + H2O <=> Arabinan + L-Arabinose (R01762, EC 3.2.1.55). Catalysed by alpha-L-arabinofuranosidase: MCHK_4973.
  D-Mannose => D-Mannose 6-phosphate. Protein N(pi)-phospho-L-histidine + D-Mannose <=> Protein histidine + D-Mannose 6-phosphate (R02630, EC 2.7.1.191). Catalysed by mannose PTS system EIIA component: MCHK_6148.
  D-Fructose => D-Fructose 6-phosphate. ATP + D-Fructose <=> ADP + D-Fructose 6-phosphate (R00760, EC 2.7.1.4). Catalysed by fructokinase: MCHK_1044.

Modules complete in this genome
  UDP-Glc biosynthesis, Glc => UDP-Glc (M00549)
  UDP-GlcNAc biosynthesis, prokaryotes, Fru-6P => UDP-GlcNAc (M00909)
  UDP-MurNAc biosynthesis, Fru-6P => UDP-MurNAc (M00995)
  UDP-Xyl/L-Ara biosynthesis, UDP-Glc => UDP-Xyl => UDP-L-Ala (M00997)
  UDP-GlcA/GalA biosynthesis, UDP-Glc => UDP-GlcA => UDP-GalA (M00999)
